Shewanella_hanedai_NWS_MAG_00004_testmultiplegenomes (TheMEMOLab/SalmonMicrobialGenomeAtlas_SMGA): Fatty acid biosynthesis
Organism: Shewanella hanedai
29 reactions and 20 genes.
The model file names no subsystems; reactions are grouped by the subsystem or pathway that their identifiers have in BiGG, VMH, KEGG or MetaCyc, so a group may be only a fragment of its pathway.

reaction | equation | compartment | EC | gene rule | PMID
R_rxn00533: Acetyl CoA carbon dioxide ligase ADP forming | ATP + Acetyl-CoA + Bicarbonate => H+ + ADP + Phosphate + Malonyl CoA | cytosol | 6.4.1.2 | Shewanella_hanedai_NWS_MAG_00004__testmultiplegenomes.RAST.CDS.2617 or Shewanella_hanedai_NWS_MAG_00004__testmultiplegenomes.RAST.CDS.2617 | -
R_rxn05465: Malonyl CoA acyl carrier protein S malonyltransferase | H+ + Malonyl CoA + ACP <=> CoA + Malonyl-[acyl-carrier protein] | cytosol | 2.3.1.39, 2.3.1.85, 2.3.1.86 | (Shewanella_hanedai_NWS_MAG_00004__testmultiplegenomes.RAST.CDS.533 or Shewanella_hanedai_NWS_MAG_00004__testmultiplegenomes.RAST.CDS.532 or Shewanella_hanedai_NWS_MAG_00004__testmultiplegenomes.RAST.CDS.1834) or Shewanella_hanedai_NWS_MAG_00004__testmultiplegenomes.RAST.CDS.1836 | -
R_rxn05343: Octanoyl acyl carrier protein malonyl acyl carrier protein C acyltransferase decarboxylating | Malonyl-[acyl-carrier protein] + Octanoyl-ACP (n-C8:0ACP) => CO2 + 3 Oxodecanoyl acyl carrier protein + ACP | cytosol | 2.3.1.179, 2.3.1.180, 2.3.1.41 | Shewanella_hanedai_NWS_MAG_00004__testmultiplegenomes.RAST.CDS.1833 or Shewanella_hanedai_NWS_MAG_00004__testmultiplegenomes.RAST.CDS.544 | -
R_rxn05338: 3R 3 Hydroxydecanoyl acyl carrier protein NADP plus oxidoreductase | NADP+ + 3R 3 Hydroxydecanoyl acyl carrier protein <=> H+ + NADPH + 3 Oxodecanoyl acyl carrier protein | cytosol | 1.1.1.100, 2.3.1.85, 2.3.1.86 | Shewanella_hanedai_NWS_MAG_00004__testmultiplegenomes.RAST.CDS.546 or Shewanella_hanedai_NWS_MAG_00004__testmultiplegenomes.RAST.CDS.1835 | -
R_rxn05349: acetyl CoA acyl carrier protein S acetyltransferase | Acetyl-CoA + ACP <=> CoA + Acetyl-ACP | cytosol | 2.3.1.179, 2.3.1.180, 2.3.1.38 | Shewanella_hanedai_NWS_MAG_00004__testmultiplegenomes.RAST.CDS.533 or Shewanella_hanedai_NWS_MAG_00004__testmultiplegenomes.RAST.CDS.532 or Shewanella_hanedai_NWS_MAG_00004__testmultiplegenomes.RAST.CDS.1834 | -
R_rxn05347: Acyl acyl carrier protein malonyl acyl carrier protein C acyltransferase decarboxylating | Malonyl-[acyl-carrier protein] + Acetyl-ACP => CO2 + Acetoacetyl-ACP + ACP | cytosol | 2.3.1.179, 2.3.1.180, 2.3.1.41 | Shewanella_hanedai_NWS_MAG_00004__testmultiplegenomes.RAST.CDS.547 or Shewanella_hanedai_NWS_MAG_00004__testmultiplegenomes.RAST.CDS.1833 or Shewanella_hanedai_NWS_MAG_00004__testmultiplegenomes.RAST.CDS.544 | -
R_rxn05458: Acyl carrier protein acetyltransferase | H+ + CoA + Palmitoyl-ACP (n-C16:0ACP) <=> Palmitoyl-CoA (n-C16:0CoA) + ACP | cytosol | - | Shewanella_hanedai_NWS_MAG_00004__testmultiplegenomes.RAST.CDS.1836 | -
R_rxn05339: 3R 3 Hydroxybutanoyl acyl carrier protein NADP plus oxidoreductase | NADP+ + 3R 3 Hydroxybutanoyl acyl carrier protein <=> NADPH + Acetoacetyl-ACP | cytosol | 1.1.1.100, 2.3.1.85, 2.3.1.86 | Shewanella_hanedai_NWS_MAG_00004__testmultiplegenomes.RAST.CDS.546 or Shewanella_hanedai_NWS_MAG_00004__testmultiplegenomes.RAST.CDS.1835 | -
R_rxn05344: Tetradecanoyl acyl carrier protein malonyl acyl carrier protein C acyltransferase decarboxylating | Malonyl-[acyl-carrier protein] + Myristoyl-ACP (n-C14:0ACP) => CO2 + 3 Oxohexadecanoyl acp + ACP | cytosol | 2.3.1.179, 2.3.1.180, 2.3.1.41 | Shewanella_hanedai_NWS_MAG_00004__testmultiplegenomes.RAST.CDS.547 or Shewanella_hanedai_NWS_MAG_00004__testmultiplegenomes.RAST.CDS.1833 or Shewanella_hanedai_NWS_MAG_00004__testmultiplegenomes.RAST.CDS.544 | -
R_rxn05336: 3R 3 Hydroxypalmitoyl acyl carrier protein NADP plus oxidoreductase | NADP+ + 3R 3 Hydroxypalmitoyl acyl carrier protein <=> NADPH + 3 Oxohexadecanoyl acp | cytosol | 1.1.1.100, 2.3.1.85, 2.3.1.86 | Shewanella_hanedai_NWS_MAG_00004__testmultiplegenomes.RAST.CDS.546 or Shewanella_hanedai_NWS_MAG_00004__testmultiplegenomes.RAST.CDS.1835 | -
R_rxn05345: dodecanoyl acyl carrier protein malonyl acyl carrier protein C acyltransferase decarboxylating | Malonyl-[acyl-carrier protein] + Dodecanoyl-ACP (n-C12:0ACP) => CO2 + 3 Oxotetradecanoyl acyl carrier protein + ACP | cytosol | 2.3.1.179, 2.3.1.180, 2.3.1.41 | Shewanella_hanedai_NWS_MAG_00004__testmultiplegenomes.RAST.CDS.1833 or Shewanella_hanedai_NWS_MAG_00004__testmultiplegenomes.RAST.CDS.544 | -
R_rxn05342: 3R 3 Hydroxytetradecanoyl acyl carrier protein NADP plus oxidoreductase | NADP+ + (R)-3-Hydroxytetradecanoyl-[acyl-carrier protein] <=> NADPH + 3 Oxotetradecanoyl acyl carrier protein | cytosol | 1.1.1.100, 2.3.1.85, 2.3.1.86 | Shewanella_hanedai_NWS_MAG_00004__testmultiplegenomes.RAST.CDS.1835 | -
R_rxn05346: butyryl acyl carrier protein malonyl acyl carrier protein C acyltransferase decarboxylating | Malonyl-[acyl-carrier protein] + Butyryl-ACP (n-C4:0ACP) => CO2 + 3 Oxohexanoyl acyl carrier protein + ACP | cytosol | 2.3.1.179, 2.3.1.180, 2.3.1.41 | Shewanella_hanedai_NWS_MAG_00004__testmultiplegenomes.RAST.CDS.547 or Shewanella_hanedai_NWS_MAG_00004__testmultiplegenomes.RAST.CDS.1833 or Shewanella_hanedai_NWS_MAG_00004__testmultiplegenomes.RAST.CDS.544 | -
R_rxn05337: 3R 3 Hydroxyhexanoyl acyl carrier protein NADP plus oxidoreductase | NADP+ + 3 Hydroxyhexanoyl acp <=> NADPH + 3 Oxohexanoyl acyl carrier protein | cytosol | 1.1.1.100, 2.3.1.85, 2.3.1.86 | Shewanella_hanedai_NWS_MAG_00004__testmultiplegenomes.RAST.CDS.546 or Shewanella_hanedai_NWS_MAG_00004__testmultiplegenomes.RAST.CDS.1835 | -
R_rxn05348: Decanoyl acyl carrier protein malonyl acyl carrier protein C acyltransferase decarboxylating | Malonyl-[acyl-carrier protein] + Decanoyl-ACP (n-C10:0ACP) => CO2 + 3 Oxododecanoyl acyl carrier protein + ACP | cytosol | 2.3.1.179, 2.3.1.180, 2.3.1.41 | Shewanella_hanedai_NWS_MAG_00004__testmultiplegenomes.RAST.CDS.1833 or Shewanella_hanedai_NWS_MAG_00004__testmultiplegenomes.RAST.CDS.544 | -
R_rxn05340: 3R 3 Hydroxydodecanoyl acyl carrier protein NADP plus oxidoreductase | NADP+ + 3 Hydroxydodecanoyl acyl carrier protein <=> NADPH + 3 Oxododecanoyl acyl carrier protein | cytosol | 1.1.1.100, 2.3.1.85, 2.3.1.86 | Shewanella_hanedai_NWS_MAG_00004__testmultiplegenomes.RAST.CDS.1835 | -
R_rxn05350: hexanoyl acyl carrier protein malonyl acyl carrier protein C acyltransferase decarboxylating | H+ + Malonyl-[acyl-carrier protein] + Hexanoyl-ACP (n-C6:0ACP) => CO2 + 3 Oxooctanoyl acyl carrier protein + ACP | cytosol | 2.3.1.179, 2.3.1.180, 2.3.1.41 | Shewanella_hanedai_NWS_MAG_00004__testmultiplegenomes.RAST.CDS.547 or Shewanella_hanedai_NWS_MAG_00004__testmultiplegenomes.RAST.CDS.1833 or Shewanella_hanedai_NWS_MAG_00004__testmultiplegenomes.RAST.CDS.544 | -
R_rxn05341: 3R 3 Hydroxyoctanoyl acyl carrier protein NADP plus oxidoreductase | NADP+ + 3 Hydroxyoctanoyl acyl carrier protein <=> H+ + NADPH + 3 Oxooctanoyl acyl carrier protein | cytosol | 1.1.1.100, 2.3.1.85, 2.3.1.86 | Shewanella_hanedai_NWS_MAG_00004__testmultiplegenomes.RAST.CDS.546 or Shewanella_hanedai_NWS_MAG_00004__testmultiplegenomes.RAST.CDS.1835 | -
R_rxn08766: FabH | Acetyl-CoA + Malonyl-[acyl-carrier protein] => CO2 + CoA + Acetoacetyl-ACP | cytosol | 2.3.1.180 | Shewanella_hanedai_NWS_MAG_00004__testmultiplegenomes.RAST.CDS.1837 or Shewanella_hanedai_NWS_MAG_00004__testmultiplegenomes.RAST.CDS.1598 or Shewanella_hanedai_NWS_MAG_00004__testmultiplegenomes.RAST.CDS.516 | -
R_rxn00947: Palmitate CoA ligase AMP forming | ATP + CoA + Hexadecanoate (n-C16:0) => H+ + Diphosphate + AMP + Palmitoyl-CoA (n-C16:0CoA) | cytosol | 6.2.1.3 | Shewanella_hanedai_NWS_MAG_00004__testmultiplegenomes.RAST.CDS.1145 or Shewanella_hanedai_NWS_MAG_00004__testmultiplegenomes.RAST.CDS.109 or Shewanella_hanedai_NWS_MAG_00004__testmultiplegenomes.RAST.CDS.1857 or Shewanella_hanedai_NWS_MAG_00004__testmultiplegenomes.RAST.CDS.1772 or Shewanella_hanedai_NWS_MAG_00004__testmultiplegenomes.RAST.CDS.760 | -
R_rxn05329: 3R 3 Hydroxybutanoyl acyl carrier protein hydro lyase | 3R 3 Hydroxybutanoyl acyl carrier protein <=> H2O + But-2-enoyl-[acyl-carrier protein] | cytosol | 4.2.1.58 | Shewanella_hanedai_NWS_MAG_00004__testmultiplegenomes.RAST.CDS.1807 or Shewanella_hanedai_NWS_MAG_00004__testmultiplegenomes.RAST.CDS.2212 | -
R_rxn05330: 3R 3 Hydroxybutanoyl acyl carrier protein hydro lyase | 3 Hydroxyhexanoyl acp <=> H2O + Trans Hex 2 enoyl acp | cytosol | 2.3.1.85, 2.3.1.86, 4.2.1.58 | Shewanella_hanedai_NWS_MAG_00004__testmultiplegenomes.RAST.CDS.1807 or Shewanella_hanedai_NWS_MAG_00004__testmultiplegenomes.RAST.CDS.2212 | -
R_rxn05331: 3R 3 Hydroxybutanoyl acyl carrier protein hydro lyase | 3 Hydroxydodecanoyl acyl carrier protein <=> H2O + Trans Dodec 2 enoyl acyl carrier protein | cytosol | 2.3.1.85, 2.3.1.86, 4.2.1.58 | Shewanella_hanedai_NWS_MAG_00004__testmultiplegenomes.RAST.CDS.1807 or Shewanella_hanedai_NWS_MAG_00004__testmultiplegenomes.RAST.CDS.2212 | -
R_rxn05332: 3R 3 Hydroxypalmitoyl acyl carrier protein hydro lyase | 3R 3 Hydroxypalmitoyl acyl carrier protein <=> H2O + Trans-Hexadec-2-enoyl-[acyl-carrier protein] | cytosol | 2.3.1.85, 2.3.1.86, 4.2.1.61 | Shewanella_hanedai_NWS_MAG_00004__testmultiplegenomes.RAST.CDS.1807 or Shewanella_hanedai_NWS_MAG_00004__testmultiplegenomes.RAST.CDS.2212 | -
R_rxn05333: 3R 3 Hydroxybutanoyl acyl carrier protein hydro lyase | 3R 3 Hydroxydecanoyl acyl carrier protein <=> H2O + H+ + Trans Dec 2 enoyl acyl carrier protein | cytosol | 2.3.1.85, 2.3.1.86, 4.2.1.58 | Shewanella_hanedai_NWS_MAG_00004__testmultiplegenomes.RAST.CDS.2212 | -
R_rxn07455: decenoyl acyl carrier protein delta2 trans delta3 cis isomerase | Trans Dec 2 enoyl acyl carrier protein <=> cis-3-Decenoyl-[acyl-carrier protein] | cytosol | 5.3.3.14 | Shewanella_hanedai_NWS_MAG_00004__testmultiplegenomes.RAST.CDS.2212 or Shewanella_hanedai_NWS_MAG_00004__testmultiplegenomes.RAST.CDS.2212 | -
R_rxn05334: 3R 3 Hydroxybutanoyl acyl carrier protein hydro lyase | 3 Hydroxyoctanoyl acyl carrier protein <=> H2O + Trans Oct 2 enoyl acp | cytosol | 2.3.1.85, 2.3.1.86, 4.2.1.58 | Shewanella_hanedai_NWS_MAG_00004__testmultiplegenomes.RAST.CDS.1807 or Shewanella_hanedai_NWS_MAG_00004__testmultiplegenomes.RAST.CDS.2212 | -
R_rxn05335: 3R 3 Hydroxypalmitoyl acyl carrier protein hydro lyase | (R)-3-Hydroxytetradecanoyl-[acyl-carrier protein] <=> H2O + Trans-Tetradec-2-enoyl-[acyl-carrier protein] | cytosol | 2.3.1.85, 2.3.1.86, 4.2.1.59 | Shewanella_hanedai_NWS_MAG_00004__testmultiplegenomes.RAST.CDS.2212 | -
R_rxn05351: Tetradecanoyl acyl carrier protein malonyl CoA C acyltransferasedecarboxylating oxoacyl and enoyl reducing and thioester hydrolysing | NADP+ + Myristoyl-ACP (n-C14:0ACP) => 2 H+ + NADPH + Trans-Tetradec-2-enoyl-[acyl-carrier protein] | cytosol | 1.3.1.10, 2.3.1.85 | unknown gene | -

Genes: Shewanella_hanedai_NWS_MAG_00004__testmultiplegenomes.RAST.CDS.2617, Shewanella_hanedai_NWS_MAG_00004__testmultiplegenomes.RAST.CDS.1145, Shewanella_hanedai_NWS_MAG_00004__testmultiplegenomes.RAST.CDS.109, Shewanella_hanedai_NWS_MAG_00004__testmultiplegenomes.RAST.CDS.1857, Shewanella_hanedai_NWS_MAG_00004__testmultiplegenomes.RAST.CDS.1772, Shewanella_hanedai_NWS_MAG_00004__testmultiplegenomes.RAST.CDS.760, Shewanella_hanedai_NWS_MAG_00004__testmultiplegenomes.RAST.CDS.1807, Shewanella_hanedai_NWS_MAG_00004__testmultiplegenomes.RAST.CDS.2212, Shewanella_hanedai_NWS_MAG_00004__testmultiplegenomes.RAST.CDS.546, Shewanella_hanedai_NWS_MAG_00004__testmultiplegenomes.RAST.CDS.1835, Shewanella_hanedai_NWS_MAG_00004__testmultiplegenomes.RAST.CDS.1833, Shewanella_hanedai_NWS_MAG_00004__testmultiplegenomes.RAST.CDS.544, Shewanella_hanedai_NWS_MAG_00004__testmultiplegenomes.RAST.CDS.547, Shewanella_hanedai_NWS_MAG_00004__testmultiplegenomes.RAST.CDS.533, Shewanella_hanedai_NWS_MAG_00004__testmultiplegenomes.RAST.CDS.532, Shewanella_hanedai_NWS_MAG_00004__testmultiplegenomes.RAST.CDS.1834, Shewanella_hanedai_NWS_MAG_00004__testmultiplegenomes.RAST.CDS.1836, Shewanella_hanedai_NWS_MAG_00004__testmultiplegenomes.RAST.CDS.1837, Shewanella_hanedai_NWS_MAG_00004__testmultiplegenomes.RAST.CDS.1598, Shewanella_hanedai_NWS_MAG_00004__testmultiplegenomes.RAST.CDS.516